# Aminoacyl-tRNA biosynthesis - Candidatus Competibacteraceae bacterium Lyne_18-Q3-R50-59_BATAC.383_cln
KEGG pathway cbly00970
Organism: Candidatus Competibacteraceae bacterium Lyne_18-Q3-R50-59_BATAC.383_cln (Prokaryotes > Bacteria > other Gammaproteobacteria > unclassified Gammaproteobacteria)
Genes are placed on KEGG's reference pathway by orthology. The organism may not use every step.
Only part of this genome's gene assignments is listed here.
Class: Genetic Information Processing > Translation

## Reactions
  L-Alanine => L-Alanyl-tRNA. ATP + L-Alanine + tRNA(Ala) <=> AMP + Diphosphate + L-Alanyl-tRNA (R03038, EC 6.1.1.7). Catalysed by alanyl-tRNA synthetase: alaS (IPM89_15570).
  L-Asparagine => L-Asparaginyl-tRNA(Asn). ATP + L-Asparagine + tRNA(Asn) <=> AMP + Diphosphate + L-Asparaginyl-tRNA(Asn) (R03648, EC 6.1.1.22). Catalysed by asparaginyl-tRNA synthetase: asnS (IPM89_03455).
  L-Asparaginyl-tRNA(Asn) => L-Aspartyl-tRNA(Asn). L-Asparaginyl-tRNA(Asn) + L-Glutamate + Orthophosphate + ADP <=> L-Aspartyl-tRNA(Asn) + L-Glutamine + ATP + H2O (R04212, EC 6.3.5.6). Catalysed by aspartyl-tRNA(Asn)/glutamyl-tRNA(Gln) amidotransferase subunit A: gatA (IPM89_04830); aspartyl-tRNA(Asn)/glutamyl-tRNA(Gln) amidotransferase subunit B: gatB (IPM89_04825); aspartyl-tRNA(Asn)/glutamyl-tRNA(Gln) amidotransferase subunit C: gatC (IPM89_04835).
  Glutaminyl-tRNA => L-Glutamyl-tRNA(Gln). Glutaminyl-tRNA + L-Glutamate + Orthophosphate + ADP <=> L-Glutamyl-tRNA(Gln) + L-Glutamine + ATP + H2O (R03905, EC 6.3.5.7). Catalysed by aspartyl-tRNA(Asn)/glutamyl-tRNA(Gln) amidotransferase subunit A: gatA; aspartyl-tRNA(Asn)/glutamyl-tRNA(Gln) amidotransferase subunit B: gatB; aspartyl-tRNA(Asn)/glutamyl-tRNA(Gln) amidotransferase subunit C: gatC.
  Glycine => Glycyl-tRNA(Gly). ATP + Glycine + tRNA(Gly) <=> AMP + Diphosphate + Glycyl-tRNA(Gly) (R03654, EC 6.1.1.14). Catalysed by glycyl-tRNA synthetase alpha chain: glyQ (IPM89_13755).
  L-Histidine => L-Histidyl-tRNA(His). ATP + L-Histidine + tRNA(His) <=> AMP + Diphosphate + L-Histidyl-tRNA(His) (R03655, EC 6.1.1.21). Catalysed by histidyl-tRNA synthetase: hisS (IPM89_09415).
  L-Isoleucine => L-Isoleucyl-tRNA(Ile). ATP + L-Isoleucine + tRNA(Ile) <=> AMP + Diphosphate + L-Isoleucyl-tRNA(Ile) (R03656, EC 6.1.1.5). Catalysed by isoleucyl-tRNA synthetase: ileS (IPM89_09700).
  L-Lysine => L-Lysyl-tRNA. ATP + L-Lysine + tRNA(Lys) <=> AMP + Diphosphate + L-Lysyl-tRNA (R03658, EC 6.1.1.6). Catalysed by lysyl-tRNA synthetase, class II: lysS (IPM89_03895).
  L-Methionine => L-Methionyl-tRNA. ATP + L-Methionine + tRNA(Met) <=> AMP + Diphosphate + L-Methionyl-tRNA (R03659, EC 6.1.1.10). Catalysed by methionyl-tRNA synthetase: metG (IPM89_10330).
  L-Phenylalanine => L-Phenylalanyl-tRNA(Phe). ATP + L-Phenylalanine + tRNA(Phe) <=> AMP + Diphosphate + L-Phenylalanyl-tRNA(Phe) (R03660, EC 6.1.1.20). Catalysed by phenylalanyl-tRNA synthetase alpha chain: pheS (IPM89_03865); phenylalanyl-tRNA synthetase beta chain: pheT (IPM89_03870).
  L-Proline => L-Prolyl-tRNA(Pro). ATP + L-Proline + tRNA(Pro) <=> AMP + Diphosphate + L-Prolyl-tRNA(Pro) (R03661, EC 6.1.1.15). Catalysed by prolyl-tRNA synthetase: IPM89_15945.
  L-Serine => L-Seryl-tRNA(Ser). ATP + L-Serine + tRNA(Ser) <=> AMP + Diphosphate + L-Seryl-tRNA(Ser) (R03662, EC 6.1.1.11). Catalysed by seryl-tRNA synthetase: serS (IPM89_05765).
  L-Threonine => L-Threonyl-tRNA(Thr). ATP + L-Threonine + tRNA(Thr) <=> AMP + Diphosphate + L-Threonyl-tRNA(Thr) (R03663, EC 6.1.1.3). Catalysed by threonyl-tRNA synthetase: thrS (IPM89_03845).
  L-Aspartate => L-Aspartyl-tRNA(Asp). tRNA(Asp) + L-Aspartate + ATP <=> L-Aspartyl-tRNA(Asp) + Diphosphate + AMP (R05577, EC 6.1.1.12). Catalysed by aspartyl-tRNA synthetase: aspS (IPM89_13050).
  L-Glutamate => L-Glutamyl-tRNA(Glu). tRNA(Glu) + L-Glutamate + ATP <=> L-Glutamyl-tRNA(Glu) + Diphosphate + AMP (R05578, EC 6.1.1.17). Catalysed by glutamyl-tRNA synthetase: gltX (IPM89_15425).
  L-Serine => L-Seryl-tRNA(Sec). ATP + L-Serine + tRNA(Sec) <=> AMP + Diphosphate + L-Seryl-tRNA(Sec) (R08218, EC 6.1.1.11). Catalysed by seryl-tRNA synthetase: serS.

## Other genes on the map
  IPM89_02880: tRNA-Gln [K14223]
  IPM89_15225: tRNA-Glu [K14224]
  IPM89_11130: tRNA-His [K14226]
  IPM89_06970: tRNA-Trp [K14235]
  IPM89_06950: tRNA-Tyr [K14236]
